MapMan bin: Solute transport > carrier-mediated transport > APC superfamily > SulP family > molybdate transporter (MOT)
Species: Aquilegia oxysepala
Database: MapMan bin assignment (PLAZA 5.0)
Identifier: 24.2.3.1.2
Parent bin: Solute transport > carrier-mediated transport > APC superfamily > SulP family

Genes assigned to this bin (3):
- Aqoxy1G03626
- Aqoxy7G01952
- Aqoxy7G01804
